Glycine biosynthesis in Anabaenopsis circularis NIES-21

Class: Amino-acid biosynthesis. Proteins placed by automatic annotation (unreviewed entries).

Sub-pathway: glycine from L-serine
Step 1 of 1: glycine hydroxymethyltransferase (EC 2.1.2.1). Genes: glyA (NIES21_47550, A0A1Z4GMZ9)
  (6R)-5,10-methylene-5,6,7,8-tetrahydrofolate + glycine + H2O = (6S)-5,6,7,8-tetrahydrofolate + L-serine [RHEA:15481]
